# Sulfur relay system - Atta colombica
KEGG pathway acoc04122
Organism: Atta colombica (Eukaryotes > Animals > Insects > Hymenoptera)
The steps and any description are KEGG's general ones. This genome's genes are matched to them by orthology.
Only part of this genome's gene assignments is listed here.
Class: Genetic Information Processing > Folding, sorting and degradation

Ubiquitin and ubiquitin-like proteins (Ubls) are signalling messengers that control many cellular functions, such as cell proliferation, apoptosis, and DNA repair. It is suggested that Ub-protein modification evolved from prokaryotic sulfurtransfer systems. Molybdenum cofactor (Moco) and thiamin are sulfur-containing cofactors whose biosynthesis includes a key sulfur transfer step that uses unique sulfur carrier proteins, MoaD and ThiS. Ubiquitin, MoaD, and ThiS are all structurally related proteins whose C-termini are activated through adenylation by homologous E1-like enzymes. s2T biosynthesis may share similar chemistry with Moco and thiamin synthesis. In Saccharomyces cerevisiae, Urm1 and Uba4 function as part of a ubl protein conjugation system, though they have sequence homology to bacterial sulfur-transfer enzymes and the ability to function in sulfur transfer.

## Interactions and regulation (reference wiring, genes placed by orthology)
Ctu1 activates Ctu2.
Nfs1 activates Uba4.
Mocs2B binds Uba4.

## Genes
Mocs2B (108685640): molybdopterin synthase catalytic subunit [K03635; EC 2.8.1.12]
Nfs1 (108691257): cysteine desulfurase, mitochondrial [K04487; EC 2.8.1.7]
Uba4 (108685508): adenylyltransferase and sulfurtransferase MOCS3 isoform X1 [K11996; EC 2.7.7.80, 2.8.1.11]
Ctu1 (108689392): cytoplasmic tRNA 2-thiolation protein 1 [K14168; EC 2.7.7.-]
Ctu2 (108686527): cytoplasmic tRNA 2-thiolation protein 2 [K14169]
